A KEGG organism pathway
Organism: Brucella abortus 2308 (Prokaryotes > Bacteria > Alphaproteobacteria > Brucella)
Projected from a reference pathway through KEGG orthologs, so not all of it need apply to this organism.

[Reactions]
  L-Asparagine => L-Aspartate. L-Asparagine + H2O <=> L-Aspartate + Ammonia (R00485, EC 3.5.1.1). Catalysed by L-asparaginase: BAB1_1961, BAB1_1963.
  Glycine <=> L-Serine. 5,10-Methylenetetrahydrofolate + Glycine + H2O <=> Tetrahydrofolate + L-Serine (R00945, EC 2.1.2.1). Catalysed by glycine hydroxymethyltransferase: glyA (BAB1_0787).

Name of this pathway: Cyanoamino acid metabolism - Brucella abortus 2308
KEGG pathway bmf00460
Class: Metabolism > Metabolism of other amino acids
